# RNA biosynthesis > transcriptional regulation > B3  transcription factor superfamily > transcription factor (LAV-VAL)

Organism: Carpinus fangiana
Source: MapMan bin assignment (PLAZA 5.0)

Genes assigned to this bin (2):
- Cfa011836
- Cfa017036

Identifier: 15.5.5.4
Parent bin: RNA biosynthesis > transcriptional regulation > B3  transcription factor superfamily
